Lyases: carbon-carbon lyases (EC 4.1) in the metabolic network rhea_KORVE of Koribacter versatilis (strain Ellin345)

- uroporphyrinogen decarboxylase: 4 CO2 + coproporphyrinogen III <=> 4 H(+) + uroporphyrinogen III [generic compartment 1]. Genes: Acid345_0693. EC 4.1.1.37
- indole-3-glycerol-phosphate synthase: CO2 + (1S,2R)-1-C-(indol-3-yl)glycerol 3-phosphate + H2O <=> 1-(2-carboxyphenylamino)-1-deoxy-D-ribulose 5-phosphate + H(+) [generic compartment 1]. Genes: Acid345_1156. EC 4.1.1.48
- phosphatidylserine decarboxylase: a 1,2-diacyl-sn-glycero-3-phospho-L-serine <=> a 1,2-diacyl-sn-glycero-3-phosphoethanolamine + CO2 [generic compartment 1]. Genes: Acid345_2360. EC 4.1.1.65
